Organism: Homo sapiens
Evidence: text mining, prediction, high-throughput screens or automatic expansion of pathway diagrams; not curated as such by hand

Text-mined or predicted regulation:
- Transcription factors without a cited paper, each regulates transcription of [this gene product]: MITF [PAZAR, DoRothEA confidence D]

Intercellular roles and location: cell surface, plasma membrane, receptor, transmembrane

Target: OR5AN1
Identifier: Q8NGI8
Protein name: Olfactory receptor 5AN1